# Protein biosynthesis > organelle machinery > mitochondrial ribosome > large ribosomal subunit proteome > component mtRPL13

Organism: Setaria viridis
Source: MapMan bin assignment (PLAZA 5.0)

Genes assigned to this bin (2):
- LOC117842243 (uncharacterized LOC117842243)
- LOC117856673 (uncharacterized LOC117856673)

Identifier: 17.7.1.1.12
Parent bin: Protein biosynthesis > organelle machinery > mitochondrial ribosome > large ribosomal subunit proteome
